One subsystem of EMBL GEMs Natranaerobius thermophilus JW NM WN LF, a genome-scale metabolic model of Natranaerobius thermophilus JW NM WN LF: 24 reactions and 23 genes.
The model file names no subsystems; reactions are grouped by the subsystem or pathway that their identifiers have in BiGG, VMH, KEGG or MetaCyc, so a group may be only a fragment of its pathway.

- L-Aspartate + GTP + IMP => N6-(1,2-Dicarboxyethyl)-AMP + GDP + 2 H+ + Phosphate in the cytosol. Adenylosuccinate synthase (EC 6.3.4.4), encoded by WP_012449287.1.
- N6-(1,2-Dicarboxyethyl)-AMP <=> AMP + Fumarate in the cytosol. Adenylsuccinate lyase (EC 4.3.2.2), encoded by WP_012446938.1.
- (S)-2-[5-Amino-1-(5-phospho-D-ribosyl)imidazole-4-carboxamido]succinate <=> 5-Amino-1-(5-Phospho-D-ribosyl)imidazole-4-carboxamide + Fumarate in the cytosol. Adenylosuccinate lyase (EC 4.3.2.2), encoded by WP_012446938.1.
- 10-Formyltetrahydrofolate + 5-Amino-1-(5-Phospho-D-ribosyl)imidazole-4-carboxamide <=> 5-Formamido-1-(5-phospho-D-ribosyl)imidazole-4-carboxamide + 5,6,7,8-Tetrahydrofolate in the cytosol. Phosphoribosylaminoimidazolecarboxamide formyltransferase (EC 2.1.2.3), encoded by WP_041367319.1.
- H2O + IMP <=> 5-Formamido-1-(5-phospho-D-ribosyl)imidazole-4-carboxamide in the cytosol. IMP cyclohydrolase (EC 3.5.4.10), encoded by WP_041367319.1.
- 10-Formyltetrahydrofolate + N1-(5-Phospho-D-ribosyl)glycinamide <=> N2-Formyl-N1-(5-phospho-D-ribosyl)glycinamide + H+ + 5,6,7,8-Tetrahydrofolate in the cytosol. Phosphoribosylglycinamide formyltransferase (EC 2.1.2.2), encoded by WP_012446940.1.
- ATP + N2-Formyl-N1-(5-phospho-D-ribosyl)glycinamide + L-Glutamine + H2O => ADP + 2-(Formamido)-N1-(5-phospho-D-ribosyl)acetamidine + L-Glutamate + H+ + Phosphate in the cytosol. Phosphoribosylformylglycinamidine synthase (EC 6.3.5.3), encoded by WP_012447557.1.
- ATP + 2-(Formamido)-N1-(5-phospho-D-ribosyl)acetamidine => ADP + 5-amino-1-(5-phospho-D-ribosyl)imidazole + 2 H+ + Phosphate in the cytosol. Phosphoribosylaminoimidazole synthase (EC 6.3.3.1), encoded by WP_012446939.1.
- 5-amino-1-(5-phospho-D-ribosyl)imidazole + ATP + Bicarbonate => 5-phosphoribosyl-5-carboxyaminoimidazole + ADP + H+ + Phosphate in the cytosol. Phosphoribosylaminoimidazole carboxylase (EC 6.3.4.18), encoded by WP_012449242.1.
- 5-amino-1-(5-phospho-D-ribosyl)imidazole-4-carboxylate <=> 5-phosphoribosyl-5-carboxyaminoimidazole in the cytosol. Phosphoribosylaminoimidazole carboxylase (mutase rxn) (EC 5.4.99.18), encoded by WP_012449242.1.
- L-Aspartate + Carbamoyl phosphate => N-Carbamoyl-L-aspartate + H+ + Phosphate in the cytosol. Aspartate carbamoyltransferase (EC 2.1.3.2), encoded by WP_012449149.1.
- (S)-Dihydroorotate + H2O <=> N-Carbamoyl-L-aspartate + H+ in the cytosol. Dihydroorotase (EC 3.5.2.3), encoded by WP_012448692.1 or WP_012449137.1 or WP_012449148.1.
- ATP + L-Glutamine + H2O + UTP => ADP + CTP + L-Glutamate + 2 H+ + Phosphate in the cytosol. CTP synthase (glutamine) (EC 6.3.4.2), encoded by WP_012449266.1.
- (S)-Dihydroorotate + Menaquinone 8 => Menaquinol 8 + Orotate in the cytosol. Dihydroorotic acid (menaquinone-8), encoded by WP_012449146.1 and WP_041367222.1.
- Orotidine 5'-phosphate + Diphosphate <=> Orotate + 5-Phospho-alpha-D-ribose 1-diphosphate in the cytosol. Orotate phosphoribosyltransferase (EC 2.4.2.10), encoded by WP_012449144.1.
- L-Glutamine + H2O + 5-Phospho-alpha-D-ribose 1-diphosphate => L-Glutamate + Diphosphate + 5-Phospho-beta-D-ribosylamine in the cytosol. Glutamine phosphoribosyldiphosphate amidotransferase (EC 2.4.2.14), encoded by WP_012447605.1.
- ATP + Glycine + 5-Phospho-beta-D-ribosylamine <=> ADP + N1-(5-Phospho-D-ribosyl)glycinamide + H+ + Phosphate in the cytosol. Phosphoribosylglycinamide synthase (EC 6.3.4.13), encoded by WP_012446942.1.
- (S)-Dihydroorotate + O2 => Hydrogen peroxide + Orotate in the cytosol. Dihydoorotic acid dehydrogenase  irreversible (EC 1.3.99.11), encoded by WP_012449146.1 and WP_041367222.1.
- H2O + IMP + NAD+ => H+ + NADH + Xanthosine 5'-phosphate in the cytosol. IMP dehydrogenase (EC 1.1.1.205), encoded by WP_012446519.1 or WP_012447134.1.
- ATP + Ammonium + Xanthosine 5'-phosphate => AMP + GMP + 2 H+ + Diphosphate in the cytosol. GMP synthase (EC 6.3.5.2), encoded by WP_012446935.1.
- DATP + GMP <=> DADP + GDP in the cytosol. Guanylate kinase  GMPdATP (EC 2.7.4.8), encoded by WP_012447787.1.
- ATP + L-Glutamine + H2O + Xanthosine 5'-phosphate => AMP + L-Glutamate + GMP + 2 H+ + Diphosphate in the cytosol. GMP synthase (EC 6.3.5.2), encoded by WP_012446935.1.
- H+ + Orotidine 5'-phosphate => CO2 + UMP in the cytosol. Orotidine-5'-phosphate decarboxylase (EC 4.1.1.23), encoded by WP_083762851.1.
- 5-amino-1-(5-phospho-D-ribosyl)imidazole-4-carboxylate + L-Aspartate + ATP => (S)-2-[5-Amino-1-(5-phospho-D-ribosyl)imidazole-4-carboxamido]succinate + ADP + H+ + Phosphate in the cytosol. Phosphoribosylaminoimidazolesuccinocarboxamide synthase (EC 6.3.2.6), encoded by WP_012447316.1.

Subsystem: Purine and Pyrimidine Biosynthesis